# Plant reproduction > flowering > autonomous floral-promotion pathway

Organism: Spirodela polyrhiza
Source: MapMan bin assignment (MapMan store resource 545)

Plant reproduction > flowering > autonomous floral-promotion pathway > flowering time factor (FCA/SSF) (1):
spipo10g0053000

Plant reproduction > flowering > autonomous floral-promotion pathway > flowering time factor (FLK) (2):
spipo24g0019700, spipo2g0055400

Plant reproduction > flowering > autonomous floral-promotion pathway > flowering time factor (FY) (1):
spipo22g0004900

Plant reproduction > flowering > autonomous floral-promotion pathway > flowering time factor (FVE) (1):
spipo21g0026300

Plant reproduction > flowering > autonomous floral-promotion pathway > flowering time factor (FLD) (1):
- spipo1g0027600

Plant reproduction > flowering > autonomous floral-promotion pathway > flowering time factor (LD) (1):
- spipo3g0038700

Identifier: 28.1.2
Parent bin: Plant reproduction > flowering
Child terms with annotated genes: Plant reproduction > flowering > autonomous floral-promotion pathway > flowering time factor (FCA/SSF) (1); Plant reproduction > flowering > autonomous floral-promotion pathway > flowering time factor (FLK) (2); Plant reproduction > flowering > autonomous floral-promotion pathway > flowering time factor (FY) (1); Plant reproduction > flowering > autonomous floral-promotion pathway > flowering time factor (FVE) (1); Plant reproduction > flowering > autonomous floral-promotion pathway > flowering time factor (FLD) (1); Plant reproduction > flowering > autonomous floral-promotion pathway > flowering time factor (LD) (1)
